Non-phosphorylated Entner-Doudoroff pathway in Candidatus Accumulibacter similis

Genome GCA_013347225.1 (Betaproteobacteria); 4 of 11 orthologous groups present.

- Gld, Glucose 1-dehydrogenase (COG2303; EC 1.1.5.9): HT579_09590 (QKS29139.1, 602 aa), HT579_13100 (QKS29764.1, 535 aa)
  a quinone + D-glucose = D-glucono-1,5-lactone + a quinol
- Gnl, Gluconolactonase (COG3386; EC 3.1.1.17): HT579_11480 (QKS31614.1, 289 aa), HT579_12225 (QKS29605.1, 14640 aa)
  D-glucono-1,5-lactone + H2O = D-gluconate + H(+)
- Gad, Gluconate dehydratase (COG4948; EC 4.2.1.39): HT579_14950 (QKS30109.1, 373 aa)
  D-gluconate = 2-dehydro-3-deoxy-D-gluconate + H2O
- GckA, Glycerate 2-kinase (COG2379; EC 2.7.1.165): HT579_05095 (QKS28362.1, 425 aa)
  (R)-glycerate + ATP = (2R)-2-phosphoglycerate + ADP + H(+)
Not found in this genome: Gdh (COG1063), GntK (COG3265), GntF (COG1070), CutA (COG1529), CutB (COG1319), CutC (COG2080), GarK (COG1929)
